# Thiamine metabolism - Candidatus Micrarchaeum sp. A_DKE
KEGG pathway miy00730
Organism: Candidatus Micrarchaeum sp. A_DKE (Prokaryotes > Archaea > Microcaldota > Micrarchaeum)
Genes are placed on KEGG's reference pathway by orthology. The organism may not use every step.
Only part of this genome's gene assignments is listed here.
Class: Metabolism > Metabolism of cofactors and vitamins

[Reactions]
- Adenylyl-[sulfur-carrier protein] => Thiocarboxy-[sulfur-carrier protein]. [Enzyme]-S-sulfanylcysteine + Adenylyl-[sulfur-carrier protein] + Reduced acceptor <=> AMP + Thiocarboxy-[sulfur-carrier protein] + [Enzyme]-cysteine + Acceptor (R07461, EC 2.8.1.4). Catalysed by tRNA uracil 4-sulfurtransferase: Micr_00369.
- Thiamin monophosphate => Thiamine. Thiamin monophosphate + H2O <=> Thiamine + Orthophosphate (R02135, EC 3.1.3.100). Catalysed by ribosome biogenesis GTPase / thiamine phosphate phosphatase: Micr_00766.
- Thiamin diphosphate => Thiamin monophosphate. Thiamin diphosphate + H2O <=> Thiamin monophosphate + Orthophosphate (R00615, EC 3.6.1.-). Catalysed by ribosome biogenesis GTPase / thiamine phosphate phosphatase: Micr_00766.
- Thiamin diphosphate => Thiamin triphosphate. Thiamin diphosphate + ADP <=> Thiamin triphosphate + AMP (R11319, EC 2.7.4.3). Catalysed by adenylate kinase: adkA_2 (Micr_00059), Micr_00601.
